Purine nucleoside salvage in Phocaeicola sartorii

Class: Purine metabolism. Proteins placed by automatic annotation (unreviewed entries).

Other members. Genes: C802_03140 (R9IDG6)
